Graft-versus-host disease - Acinonyx jubatus (cheetah)
KEGG pathway aju05332
Organism: Acinonyx jubatus (cheetah) (Eukaryotes > Animals > Mammals > Carnivora)
Derived from the reference map by orthology, which does not show that the pathway is active here.
Class: Human Diseases > Immune disease

[Interactions and regulation (reference wiring, genes placed by orthology)]
  FASLG activates FAS.
  CD80/CD86 activates CD28.
  106966627 [MHC1] group (106966627 [MHC1], 106966636 [MHC1], 106969978 [MHC1], 106975945 [MHC1], 106975947 [MHC1], 106984453 [MHC1], 128310960 [MHC1]) has lost its interaction with KLRD1 group (KLRD1, 106980871 [KIR3DL], 106965688 [KLRC1], 106965690 [KLRC1], 106965691 [KLRC1], 106965692 [KLRC1], 106965693 [KLRC1], 106965694 [KLRC1], 113597883 [KLRC1]).

[Genes]
  106987852: granzyme B(G,H)-like [K01353; EC 3.4.21.79]
  106987873: mast cell protease 1A-like isoform X1 [K01353; EC 3.4.21.79]
  TNF (106983958): tumor necrosis factor superfamily, member 2 [K03156]
  IL1A (106976018): interleukin 1 alpha [K04383]
  FASLG (106979842): tumor necrosis factor ligand superfamily member 6 [K04389]
  FAS (106980953): tumor necrosis factor receptor superfamily member 6 [K04390]
  IL1B (106976013): interleukin 1 beta [K04519]
  IFNG (106966359): interferon gamma [K04687]
  IL6 (106982277): interleukin 6 [K05405]
  CD80 (106968282): T-lymphocyte activation antigen CD80 isoform X1 [K05412]
  CD86 (106984101): T-lymphocyte activation antigen CD86 isoform X2 [K05413]
  IL2 (106977102): interleukin-2 [K05429]
  CD28 (106976711): T-cell-specific surface glycoprotein CD28 isoform X2 [K06470]
  KLRD1 (106965721): natural killer cells antigen CD94 isoform X1 [K06516]
  106965688: uncharacterized protein LOC106965688 [K06541]
  106965690: NKG2-A/NKG2-B type II integral membrane protein-like isoform X2 [K06541]
  106965691: NKG2-A/NKG2-B type II integral membrane protein-like isoform X1 [K06541]
  106965692: NKG2-A/NKG2-B type II integral membrane protein-like isoform X1 [K06541]
  106965693: NKG2-A/NKG2-B type II integral membrane protein-like [K06541]
  106965694: NKG2-F type II integral membrane protein-like isoform X1 [K06541]
  113597883: NKG2-A/NKG2-B type II integral membrane protein-like isoform X1 [K06541]
  106966627: class I histocompatibility antigen, Gogo-B*0101 alpha chain-like isoform X1 [K06751]
  106966636: LOW QUALITY PROTEIN: DLA class I histocompatibility antigen, A9/A9 alpha chain-like [K06751]
  106969978: H-2 class I histocompatibility antigen, Q10 alpha chain-like isoform X1 [K06751]
  106975945: class I histocompatibility antigen, Gogo-B*0103 alpha chain [K06751]
  106975947: HLA class I histocompatibility antigen, alpha chain G-like isoform X1 [K06751]
  106984453: class I histocompatibility antigen, Gogo-B*0103 alpha chain isoform X1 [K06751]
  128310960: DLA class I histocompatibility antigen, A9/A9 alpha chain-like isoform X1 [K06751]
  106976069: HLA class II histocompatibility antigen, DP alpha 1 chain [K06752]
  106976089: HLA class II histocompatibility antigen, DP beta 1 chain [K06752]
  106976119: HLA class II histocompatibility antigen, DO alpha chain [K06752]
  106976121: HLA class II histocompatibility antigen, DM alpha chain [K06752]
  106976122: HLA class II histocompatibility antigen, DM beta chain isoform X1 [K06752]
  106976130: HLA class II histocompatibility antigen, DO beta chain-like isoform X3 [K06752]
  106976131: DLA class II histocompatibility antigen, DR-1 beta chain [K06752]
  106988373: DLA class II histocompatibility antigen, DR-1 beta chain [K06752]
  106988545: DLA class II histocompatibility antigen, DR-1 beta chain [K06752]
  106989224: HLA class II histocompatibility antigen, DR alpha chain [K06752]
  113598914: HLA class II histocompatibility antigen, DR alpha chain-like [K06752]
  113598915: HLA class II histocompatibility antigen, DR alpha chain-like [K06752]
  PRF1 (106967198): perforin-1 [K07818]
  106980871: LOW QUALITY PROTEIN: killer cell immunoglobulin-like receptor 3DL3 [K07980]
